# Phytohormone action > gibberellin > biosynthesis > ent-kaurene oxidase

Organism: Brachypodium distachyon
Source: MapMan bin assignment (PLAZA 5.0)

Genes assigned to this bin (4):
Bradi4g05240 LOC100829065 LOC100834068 LOC100840895

Identifier: 11.6.1.3
Parent bin: Phytohormone action > gibberellin > biosynthesis
